Organism: Peptoniphilus faecalis. Proteins placed by automatic annotation (unreviewed entries).

Other members. Genes: HKO22_02410 (A0ACD6AZ39)

Pathway: CDP-diacylglycerol biosynthesis (phospholipid metabolism) in Peptoniphilus faecalis.
